Aminoacyl-tRNA biosynthesis - Methanobacterium lacus
KEGG pathway mel00970
Organism: Methanobacterium lacus (Prokaryotes > Archaea > Methanobacteriota > Methanobacterium)
The steps and any description are KEGG's general ones. This genome's genes are matched to them by orthology.
Class: Genetic Information Processing > Translation

Reactions
* L-Tyrosine => L-Tyrosyl-tRNA(Tyr). ATP + L-Tyrosine + tRNA(Tyr) <=> AMP + Diphosphate + L-Tyrosyl-tRNA(Tyr) (R02918, EC 6.1.1.1). Catalysed by tyrosyl-tRNA synthetase: Metbo_0526.
* L-Alanine => L-Alanyl-tRNA. ATP + L-Alanine + tRNA(Ala) <=> AMP + Diphosphate + L-Alanyl-tRNA (R03038, EC 6.1.1.7). Catalysed by alanyl-tRNA synthetase: Metbo_2254.
* L-Arginine => L-Arginyl-tRNA(Arg). ATP + L-Arginine + tRNA(Arg) <=> AMP + Diphosphate + L-Arginyl-tRNA(Arg) (R03646, EC 6.1.1.19). Catalysed by arginyl-tRNA synthetase: Metbo_0089.
* L-Aspartate => L-Aspartyl-tRNA(Asn). ATP + L-Aspartate + tRNA(Asn) <=> AMP + Diphosphate + L-Aspartyl-tRNA(Asn) (R03647, EC 6.1.1.23). Catalysed by nondiscriminating aspartyl-tRNA synthetase: Metbo_1366.
* L-Asparaginyl-tRNA(Asn) => L-Aspartyl-tRNA(Asn). L-Asparaginyl-tRNA(Asn) + L-Glutamate + Orthophosphate + ADP <=> L-Aspartyl-tRNA(Asn) + L-Glutamine + ATP + H2O (R04212, EC 6.3.5.6). Catalysed by aspartyl-tRNA(Asn)/glutamyl-tRNA(Gln) amidotransferase subunit A: Metbo_0049; aspartyl-tRNA(Asn)/glutamyl-tRNA(Gln) amidotransferase subunit B: Metbo_0314.
* L-Cysteine => L-Cysteinyl-tRNA(Cys). ATP + L-Cysteine + tRNA(Cys) <=> AMP + Diphosphate + L-Cysteinyl-tRNA(Cys) (R03650, EC 6.1.1.16). Catalysed by cysteinyl-tRNA synthetase: Metbo_1210.
* Glutaminyl-tRNA => L-Glutamyl-tRNA(Gln). Glutaminyl-tRNA + L-Glutamate + Orthophosphate + ADP <=> L-Glutamyl-tRNA(Gln) + L-Glutamine + ATP + H2O (R03905, EC 6.3.5.7). Catalysed by aspartyl-tRNA(Asn)/glutamyl-tRNA(Gln) amidotransferase subunit A: Metbo_0049; aspartyl-tRNA(Asn)/glutamyl-tRNA(Gln) amidotransferase subunit B: Metbo_0314; glutamyl-tRNA(Gln) amidotransferase subunit E: Metbo_2447; glutamyl-tRNA(Gln) amidotransferase subunit D: Metbo_2448.
* Glycine => Glycyl-tRNA(Gly). ATP + Glycine + tRNA(Gly) <=> AMP + Diphosphate + Glycyl-tRNA(Gly) (R03654, EC 6.1.1.14). Catalysed by glycyl-tRNA synthetase: Metbo_0661.
* L-Histidine => L-Histidyl-tRNA(His). ATP + L-Histidine + tRNA(His) <=> AMP + Diphosphate + L-Histidyl-tRNA(His) (R03655, EC 6.1.1.21). Catalysed by histidyl-tRNA synthetase: Metbo_0622.
* L-Isoleucine => L-Isoleucyl-tRNA(Ile). ATP + L-Isoleucine + tRNA(Ile) <=> AMP + Diphosphate + L-Isoleucyl-tRNA(Ile) (R03656, EC 6.1.1.5). Catalysed by isoleucyl-tRNA synthetase: Metbo_0154.
* L-Leucine => L-Leucyl-tRNA. ATP + L-Leucine + tRNA(Leu) <=> AMP + Diphosphate + L-Leucyl-tRNA (R03657, EC 6.1.1.4). Catalysed by leucyl-tRNA synthetase: Metbo_0017.
* L-Lysine => L-Lysyl-tRNA. ATP + L-Lysine + tRNA(Lys) <=> AMP + Diphosphate + L-Lysyl-tRNA (R03658, EC 6.1.1.6). Catalysed by lysyl-tRNA synthetase, class I: Metbo_2526.
* L-Methionine => L-Methionyl-tRNA. ATP + L-Methionine + tRNA(Met) <=> AMP + Diphosphate + L-Methionyl-tRNA (R03659, EC 6.1.1.10). Catalysed by methionyl-tRNA synthetase: Metbo_1344.
* L-Phenylalanine => L-Phenylalanyl-tRNA(Phe). ATP + L-Phenylalanine + tRNA(Phe) <=> AMP + Diphosphate + L-Phenylalanyl-tRNA(Phe) (R03660, EC 6.1.1.20). Catalysed by phenylalanyl-tRNA synthetase alpha chain: Metbo_1081; phenylalanyl-tRNA synthetase beta chain: Metbo_0950.
* L-Proline => L-Prolyl-tRNA(Pro). ATP + L-Proline + tRNA(Pro) <=> AMP + Diphosphate + L-Prolyl-tRNA(Pro) (R03661, EC 6.1.1.15). Catalysed by prolyl-tRNA synthetase: Metbo_1014.
* L-Serine => L-Seryl-tRNA(Ser). ATP + L-Serine + tRNA(Ser) <=> AMP + Diphosphate + L-Seryl-tRNA(Ser) (R03662, EC 6.1.1.11). Catalysed by seryl-tRNA synthetase: Metbo_2230.
* L-Threonine => L-Threonyl-tRNA(Thr). ATP + L-Threonine + tRNA(Thr) <=> AMP + Diphosphate + L-Threonyl-tRNA(Thr) (R03663, EC 6.1.1.3). Catalysed by threonyl-tRNA synthetase: Metbo_0086.
* L-Tryptophan => L-Tryptophanyl-tRNA(Trp). ATP + L-Tryptophan + tRNA(Trp) <=> AMP + Diphosphate + L-Tryptophanyl-tRNA(Trp) (R03664, EC 6.1.1.2). Catalysed by tryptophanyl-tRNA synthetase: Metbo_0615.
* L-Valine => L-Valyl-tRNA(Val). ATP + L-Valine + tRNA(Val) <=> AMP + Diphosphate + L-Valyl-tRNA(Val) (R03665, EC 6.1.1.9). Catalysed by valyl-tRNA synthetase: Metbo_0943.
* L-Aspartate => L-Aspartyl-tRNA(Asp). tRNA(Asp) + L-Aspartate + ATP <=> L-Aspartyl-tRNA(Asp) + Diphosphate + AMP (R05577, EC 6.1.1.23). Catalysed by nondiscriminating aspartyl-tRNA synthetase: Metbo_1366.
* L-Glutamate => L-Glutamyl-tRNA(Glu). tRNA(Glu) + L-Glutamate + ATP <=> L-Glutamyl-tRNA(Glu) + Diphosphate + AMP (R05578, EC 6.1.1.17). Catalysed by glutamyl-tRNA synthetase: Metbo_0823.
* L-Serine => L-Seryl-tRNA(Sec). ATP + L-Serine + tRNA(Sec) <=> AMP + Diphosphate + L-Seryl-tRNA(Sec) (R08218, EC 6.1.1.11). Catalysed by seryl-tRNA synthetase: Metbo_2230.
* L-Seryl-tRNA(Sec) => L-Selenocysteinyl-tRNA(Sec). L-Seryl-tRNA(Sec) + Selenophosphoric acid <=> L-Selenocysteinyl-tRNA(Sec) + Orthophosphate (R08219, EC 2.9.1.1). Catalysed by L-seryl-tRNA(Ser) seleniumtransferase: Metbo_0760.
* O-Phospho-L-serine => O-Phosphoseryl-tRNA(Cys). O-Phospho-L-serine + tRNA(Cys) + ATP <=> O-Phosphoseryl-tRNA(Cys) + Diphosphate + AMP (R08576, EC 6.1.1.27). Catalysed by O-phosphoseryl-tRNA synthetase: Metbo_0044.
* O-Phosphoseryl-tRNA(Cys) => L-Cysteinyl-tRNA(Cys). O-Phosphoseryl-tRNA(Cys) + Hydrogen sulfide <=> L-Cysteinyl-tRNA(Cys) + Orthophosphate (R08577, EC 2.5.1.73). Catalysed by Sep-tRNA:Cys-tRNA synthetase: Metbo_2382.

Other genes on the map
* Metbo_R0001: tRNA-Arg [K14219]
* Metbo_R0002: tRNA-Val [K14237]
* Metbo_R0003: tRNA-Val [K14237]
* Metbo_R0004: tRNA-Arg [K14219]
* Metbo_R0005: tRNA-Arg [K14219]
* Metbo_R0006: tRNA-Arg [K14219]
* Metbo_R0007: tRNA-Met [K14230]
* Metbo_R0009: tRNA-Cys [K14222]
* Metbo_R0010: tRNA-Trp [K14235]
* Metbo_R0011: tRNA-His [K14226]
* Metbo_R0012: tRNA-Leu [K14228]
* Metbo_R0013: tRNA-Glu [K14224]
* Metbo_R0014: tRNA-Met [K14230]
* Metbo_R0015: tRNA-Asn [K14220]
* Metbo_R0016: tRNA-Gln [K14223]
* Metbo_R0017: tRNA-Leu [K14228]
* Metbo_R0018: tRNA-Thr [K14234]
* Metbo_R0020: tRNA-Ala [K14218]
* Metbo_R0025: tRNA-Ser [K14233]
* Metbo_R0026: tRNA-Gln [K14223]
* Metbo_R0027: tRNA-Ser [K14233]
* Metbo_R0028: tRNA-Thr [K14234]
* Metbo_R0029: tRNA-Cys [K14222]
* Metbo_R0032: tRNA-Ala [K14218]
* Metbo_R0034: tRNA-Lys [K14229]
* Metbo_R0035: tRNA-Leu [K14228]
* Metbo_R0036: tRNA-Glu [K14224]
* Metbo_R0037: tRNA-Phe [K14231]
* Metbo_R0038: tRNA-Val [K14237]
* Metbo_R0039: tRNA-Ser [K14233]
* Metbo_R0040: tRNA-Ile [K14227]
* Metbo_R0041: tRNA-Leu [K14228]
* Metbo_R0042: tRNA-Ala [K14218]
* Metbo_R0043: tRNA-Gly [K14225]
* Metbo_R0044: tRNA-Gly [K14225]
* Metbo_R0045: tRNA-Ser [K14233]
* Metbo_R0046: tRNA-Lys [K14229]
* Metbo_R0047: tRNA-Asp [K14221]
* Metbo_R0048: tRNA-Tyr [K14236]
* Metbo_R0049: tRNA-Pro [K14232]
* Metbo_R0050: tRNA-Thr [K14234]
* Metbo_R0051: tRNA-Met [K14230]

Compounds on the reference map, across all species
L-Glutamate; Glycine; L-Alanine; L-Lysine; L-Aspartate; L-Arginine; L-Glutamine; L-Serine; L-Methionine; L-Tryptophan; L-Phenylalanine; L-Tyrosine; L-Cysteine; Tetrahydrofolate; L-Leucine; L-Histidine; L-Proline; L-Asparagine; L-Valine; L-Threonine; 10-Formyltetrahydrofolate; L-Isoleucine; L-Alanyl-tRNA; O-Phospho-L-serine; L-Lysyl-tRNA; L-Leucyl-tRNA; L-Arginyl-tRNA(Arg); Glutaminyl-tRNA; Glycyl-tRNA(Gly); L-Methionyl-tRNA; L-Seryl-tRNA(Ser); L-Valyl-tRNA(Val); L-Prolyl-tRNA(Pro); L-Tyrosyl-tRNA(Tyr); L-Aspartyl-tRNA(Asp); L-Glutamyl-tRNA(Glu); L-Histidyl-tRNA(His); L-Threonyl-tRNA(Thr); L-Cysteinyl-tRNA(Cys); L-Isoleucyl-tRNA(Ile); N-Formylmethionyl-tRNA; L-Asparaginyl-tRNA(Asn); L-Phenylalanyl-tRNA(Phe); L-Tryptophanyl-tRNA(Trp); L-Glutamyl-tRNA(Gln); L-Aspartyl-tRNA(Asn); L-Seryl-tRNA(Sec); L-Selenocysteinyl-tRNA(Sec); L-Pyrrolysine; O-Phosphoseryl-tRNA(Sec); O-Phosphoseryl-tRNA(Cys); L-Pyrrolysyl-tRNA(Pyl)

Related pathways
* Alanine, aspartate and glutamate metabolism; Glycine, serine and threonine metabolism; Cysteine and methionine metabolism; Valine, leucine and isoleucine biosynthesis; Lysine biosynthesis; Arginine and proline metabolism; Histidine metabolism; Tryptophan metabolism; Phenylalanine, tyrosine and tryptophan biosynthesis
